# Aminoacyl-tRNA biosynthesis - Cylindrospermopsis raciborskii
KEGG pathway crk00970
Organism: Cylindrospermopsis raciborskii (Prokaryotes > Bacteria > Cyanobacteriota > Cylindrospermopsis)
Genes are placed on KEGG's reference pathway by orthology. The organism may not use every step.
Class: Genetic Information Processing > Translation

## Reactions
- L-Tyrosine => L-Tyrosyl-tRNA(Tyr). ATP + L-Tyrosine + tRNA(Tyr) <=> AMP + Diphosphate + L-Tyrosyl-tRNA(Tyr) (R02918, EC 6.1.1.1). Catalysed by tyrosyl-tRNA synthetase: tyrS (L3I90_06825).
- L-Alanine => L-Alanyl-tRNA. ATP + L-Alanine + tRNA(Ala) <=> AMP + Diphosphate + L-Alanyl-tRNA (R03038, EC 6.1.1.7). Catalysed by alanyl-tRNA synthetase: alaS (L3I90_13760).
- L-Arginine => L-Arginyl-tRNA(Arg). ATP + L-Arginine + tRNA(Arg) <=> AMP + Diphosphate + L-Arginyl-tRNA(Arg) (R03646, EC 6.1.1.19). Catalysed by arginyl-tRNA synthetase: argS (L3I90_02145).
- L-Asparagine => L-Asparaginyl-tRNA(Asn). ATP + L-Asparagine + tRNA(Asn) <=> AMP + Diphosphate + L-Asparaginyl-tRNA(Asn) (R03648, EC 6.1.1.22). Catalysed by asparaginyl-tRNA synthetase: asnS (L3I90_11460).
- L-Asparaginyl-tRNA(Asn) => L-Aspartyl-tRNA(Asn). L-Asparaginyl-tRNA(Asn) + L-Glutamate + Orthophosphate + ADP <=> L-Aspartyl-tRNA(Asn) + L-Glutamine + ATP + H2O (R04212, EC 6.3.5.6). Catalysed by aspartyl-tRNA(Asn)/glutamyl-tRNA(Gln) amidotransferase subunit A: gatA (L3I90_09550); aspartyl-tRNA(Asn)/glutamyl-tRNA(Gln) amidotransferase subunit B: gatB (L3I90_12495); aspartyl-tRNA(Asn)/glutamyl-tRNA(Gln) amidotransferase subunit C: gatC (L3I90_02160).
- L-Cysteine => L-Cysteinyl-tRNA(Cys). ATP + L-Cysteine + tRNA(Cys) <=> AMP + Diphosphate + L-Cysteinyl-tRNA(Cys) (R03650, EC 6.1.1.16). Catalysed by cysteinyl-tRNA synthetase: cysS (L3I90_04580).
- Glutaminyl-tRNA => L-Glutamyl-tRNA(Gln). Glutaminyl-tRNA + L-Glutamate + Orthophosphate + ADP <=> L-Glutamyl-tRNA(Gln) + L-Glutamine + ATP + H2O (R03905, EC 6.3.5.7). Catalysed by aspartyl-tRNA(Asn)/glutamyl-tRNA(Gln) amidotransferase subunit A: gatA; aspartyl-tRNA(Asn)/glutamyl-tRNA(Gln) amidotransferase subunit B: gatB; aspartyl-tRNA(Asn)/glutamyl-tRNA(Gln) amidotransferase subunit C: gatC.
- Glycine => Glycyl-tRNA(Gly). ATP + Glycine + tRNA(Gly) <=> AMP + Diphosphate + Glycyl-tRNA(Gly) (R03654, EC 6.1.1.14). Catalysed by glycyl-tRNA synthetase alpha chain: glyQ (L3I90_13870); glycyl-tRNA synthetase beta chain: glyS (L3I90_07490).
- L-Histidine => L-Histidyl-tRNA(His). ATP + L-Histidine + tRNA(His) <=> AMP + Diphosphate + L-Histidyl-tRNA(His) (R03655, EC 6.1.1.21). Catalysed by histidyl-tRNA synthetase: hisS (L3I90_04360).
- L-Isoleucine => L-Isoleucyl-tRNA(Ile). ATP + L-Isoleucine + tRNA(Ile) <=> AMP + Diphosphate + L-Isoleucyl-tRNA(Ile) (R03656, EC 6.1.1.5). Catalysed by isoleucyl-tRNA synthetase: ileS (L3I90_15185).
- L-Leucine => L-Leucyl-tRNA. ATP + L-Leucine + tRNA(Leu) <=> AMP + Diphosphate + L-Leucyl-tRNA (R03657, EC 6.1.1.4). Catalysed by leucyl-tRNA synthetase: leuS (L3I90_01835).
- L-Lysine => L-Lysyl-tRNA. ATP + L-Lysine + tRNA(Lys) <=> AMP + Diphosphate + L-Lysyl-tRNA (R03658, EC 6.1.1.6). Catalysed by lysyl-tRNA synthetase, class I: lysS (L3I90_15140).
- L-Methionine => L-Methionyl-tRNA. ATP + L-Methionine + tRNA(Met) <=> AMP + Diphosphate + L-Methionyl-tRNA (R03659, EC 6.1.1.10). Catalysed by methionyl-tRNA synthetase: metG (L3I90_00185).
- L-Methionyl-tRNA + 10-Formyltetrahydrofolate <=> Tetrahydrofolate + N-Formylmethionyl-tRNA (R03940, EC 2.1.2.9). Catalysed by methionyl-tRNA formyltransferase: fmt (L3I90_15810).
- L-Phenylalanine => L-Phenylalanyl-tRNA(Phe). ATP + L-Phenylalanine + tRNA(Phe) <=> AMP + Diphosphate + L-Phenylalanyl-tRNA(Phe) (R03660, EC 6.1.1.20). Catalysed by phenylalanyl-tRNA synthetase alpha chain: pheS (L3I90_10645); phenylalanyl-tRNA synthetase beta chain: pheT (L3I90_13370).
- L-Proline => L-Prolyl-tRNA(Pro). ATP + L-Proline + tRNA(Pro) <=> AMP + Diphosphate + L-Prolyl-tRNA(Pro) (R03661, EC 6.1.1.15). Catalysed by prolyl-tRNA synthetase: proS (L3I90_13855).
- L-Serine => L-Seryl-tRNA(Ser). ATP + L-Serine + tRNA(Ser) <=> AMP + Diphosphate + L-Seryl-tRNA(Ser) (R03662, EC 6.1.1.11). Catalysed by seryl-tRNA synthetase: serS (L3I90_03060).
- L-Threonine => L-Threonyl-tRNA(Thr). ATP + L-Threonine + tRNA(Thr) <=> AMP + Diphosphate + L-Threonyl-tRNA(Thr) (R03663, EC 6.1.1.3). Catalysed by threonyl-tRNA synthetase: thrS (L3I90_13335).
- L-Tryptophan => L-Tryptophanyl-tRNA(Trp). ATP + L-Tryptophan + tRNA(Trp) <=> AMP + Diphosphate + L-Tryptophanyl-tRNA(Trp) (R03664, EC 6.1.1.2). Catalysed by tryptophanyl-tRNA synthetase: trpS (L3I90_03215).
- L-Valine => L-Valyl-tRNA(Val). ATP + L-Valine + tRNA(Val) <=> AMP + Diphosphate + L-Valyl-tRNA(Val) (R03665, EC 6.1.1.9). Catalysed by valyl-tRNA synthetase: L3I90_03835.
- L-Aspartate => L-Aspartyl-tRNA(Asp). tRNA(Asp) + L-Aspartate + ATP <=> L-Aspartyl-tRNA(Asp) + Diphosphate + AMP (R05577, EC 6.1.1.12). Catalysed by aspartyl-tRNA synthetase: aspS (L3I90_12615).
- L-Glutamate => L-Glutamyl-tRNA(Glu). tRNA(Glu) + L-Glutamate + ATP <=> L-Glutamyl-tRNA(Glu) + Diphosphate + AMP (R05578, EC 6.1.1.17). Catalysed by glutamyl-tRNA synthetase: gltX (L3I90_02110).
- L-Serine => L-Seryl-tRNA(Sec). ATP + L-Serine + tRNA(Sec) <=> AMP + Diphosphate + L-Seryl-tRNA(Sec) (R08218, EC 6.1.1.11). Catalysed by seryl-tRNA synthetase: serS.

## Other genes on the map
- L3I90_02470: tRNA-Ala [K14218]
- L3I90_15010: tRNA-Ala [K14218]
- L3I90_13885: tRNA-Ala [K14218]
- L3I90_16850: tRNA-Ala [K14218]
- L3I90_15630: tRNA-Arg [K14219]
- L3I90_14515: tRNA-Arg [K14219]
- L3I90_01340: tRNA-Arg [K14219]
- L3I90_03915: tRNA-Arg [K14219]
- L3I90_02020: tRNA-Asn [K14220]
- L3I90_02105: tRNA-Asp [K14221]
- L3I90_00915: tRNA-Cys [K14222]
- L3I90_15195: tRNA-Gln [K14223]
- L3I90_02865: tRNA-Glu [K14224]
- L3I90_16770: tRNA-Gly [K14225]
- L3I90_15665: tRNA-Gly [K14225]
- L3I90_12360: tRNA-Gly [K14225]
- L3I90_11345: tRNA-His [K14226]
- L3I90_13880: tRNA-Ile [K14227]
- L3I90_16845: tRNA-Ile [K14227]
- L3I90_12605: tRNA-Leu [K14228]
- L3I90_06575: tRNA-Leu [K14228]
- L3I90_05840: tRNA-Leu [K14228]
- L3I90_16530: tRNA-Leu [K14228]
- L3I90_06380: tRNA-Lys [K14229]
- L3I90_14240: tRNA-Lys [K14229]
- L3I90_03260: tRNA-Met [K14230]
- L3I90_06660: tRNA-Met [K14230]
- L3I90_03955: tRNA-Phe [K14231]
- L3I90_08995: tRNA-Pro [K14232]
- L3I90_16505: tRNA-Pro [K14232]
- L3I90_10165: tRNA-Pro [K14232]
- L3I90_16090: tRNA-Ser [K14233]
- L3I90_03865: tRNA-Ser [K14233]
- L3I90_13860: tRNA-Ser [K14233]
- L3I90_01375: tRNA-Ser [K14233]
- L3I90_12980: tRNA-Thr [K14234]
- L3I90_07145: tRNA-Thr [K14234]
- L3I90_14910: tRNA-Thr [K14234]
- L3I90_13575: tRNA-Trp [K14235]
- L3I90_14915: tRNA-Tyr [K14236]
- L3I90_12295: tRNA-Val [K14237]
- L3I90_14445: tRNA-Val [K14237]
